Chorismate biosynthesis in Mycobacterium shinjukuense

Class: Metabolic intermediate biosynthesis. Proteins placed by automatic annotation (unreviewed entries).

Sub-pathway: chorismate from D-erythrose 4-phosphate and phosphoenolpyruvate
Step 1 of 7: 3-deoxy-7-phosphoheptulonate synthase (EC 2.5.1.54). Genes: aroG (MSHI_10950, A0A7I7MPG2)
  D-erythrose 4-phosphate + phosphoenolpyruvate + H2O = 7-phospho-2-dehydro-3-deoxy-D-arabino-heptonate + phosphate [RHEA:14717]
Step 2 of 7: 3-dehydroquinate synthase (EC 4.2.3.4). Genes: aroB (MSHI_18790, A0A7I7MR10)
  7-phospho-2-dehydro-3-deoxy-D-arabino-heptonate = 3-dehydroquinate + phosphate [RHEA:21968]
Step 3 of 7: 3-dehydroquinate dehydratase (EC 4.2.1.10). Genes: aroQ (MSHI_18780, A0A7I7MQC4)
  3-dehydroquinate = 3-dehydroshikimate + H2O [RHEA:21096]
Step 5 of 7: shikimate kinase (EC 2.7.1.71). Genes: aroK (MSHI_18800, A0A7I7MNZ0)
  shikimate + ATP = 3-phosphoshikimate + ADP + H(+) [RHEA:13121]
Step 6 of 7: 3-phosphoshikimate 1-carboxyvinyltransferase (EC 2.5.1.19). Genes: aroA (MSHI_24580, A0A7I7MRW2)
  3-phosphoshikimate + phosphoenolpyruvate = 5-O-(1-carboxyvinyl)-3-phosphoshikimate + phosphate [RHEA:21256]
Step 7 of 7: chorismate synthase (EC 4.2.3.5). Genes: aroC (MSHI_18810, A0A7I7MP89)
  5-O-(1-carboxyvinyl)-3-phosphoshikimate = chorismate + phosphate [RHEA:21020]
